Biosynthesis of unsaturated fatty acids - Brugia malayi (filaria)
KEGG pathway bmy01040
Organism: Brugia malayi (filaria) (Eukaryotes > Animals > other Ecdysozoa > Nematodes)
Genes are placed on KEGG's reference pathway by orthology. The organism may not use every step.
Only part of this genome's gene assignments is listed here.
Class: Metabolism > Lipid metabolism

## beta-Oxidation, peroxisome, VLCFA (module M00861, partly present)
(1) (6Z,9Z,12Z,15Z,18Z,21Z)-Tetracosahexaenoyl-CoA => (2E,6Z,9Z,12Z,15Z,18Z,21Z)-Tetracosaheptaenoyl-CoA. (6Z,9Z,12Z,15Z,18Z,21Z)-Tetracosahexaenoyl-CoA + Oxygen <=> (2E,6Z,9Z,12Z,15Z,18Z,21Z)-Tetracosaheptaenoyl-CoA + Hydrogen peroxide (R07934, EC 1.3.3.6). Catalysed by acyl-CoA oxidase: Bm4601 (BM_BM4601).
(2) (2E,6Z,9Z,12Z,15Z,18Z,21Z)-Tetracosaheptaenoyl-CoA => (3R,6Z,9Z,12Z,15Z,18Z,21Z)-3-Hydroxytetracosahexaenoyl-CoA. Reaction R07935.
(3) (3R,6Z,9Z,12Z,15Z,18Z,21Z)-3-Hydroxytetracosahexaenoyl-CoA => (6Z,9Z,12Z,15Z,18Z,21Z)-3-Oxotetracosahexaenoyl-CoA. Reaction R07936.
(4) (6Z,9Z,12Z,15Z,18Z,21Z)-3-Oxotetracosahexaenoyl-CoA => (4Z,7Z,10Z,13Z,16Z,19Z)-Docosahexaenoyl-CoA. (4Z,7Z,10Z,13Z,16Z,19Z)-Docosahexaenoyl-CoA + Acetyl-CoA <=> CoA + (6Z,9Z,12Z,15Z,18Z,21Z)-3-Oxotetracosahexaenoyl-CoA (R07937, EC 2.3.1.176). Catalysed by sterol carrier protein 2: Bma-daf-22 (BM_BM6896).
(5) New starting compound: (6Z,9Z,12Z,15Z,18Z)-Tetracosapentaenoyl-CoA => (2E,6Z,9Z,12Z,15Z,18Z)-Tetracosahexaenoyl-CoA. (6Z,9Z,12Z,15Z,18Z)-Tetracosapentaenoyl-CoA + Oxygen <=> (2E,6Z,9Z,12Z,15Z,18Z)-Tetracosahexaenoyl-CoA + Hydrogen peroxide (R07950, EC 1.3.3.6). Catalysed by acyl-CoA oxidase: Bm4601.
(6) (2E,6Z,9Z,12Z,15Z,18Z)-Tetracosahexaenoyl-CoA => (3R,6Z,9Z,12Z,15Z,18Z)-3-Hydroxytetracosapentaenoyl-CoA. Reaction R07951.
(7) (3R,6Z,9Z,12Z,15Z,18Z)-3-Hydroxytetracosapentaenoyl-CoA => (6Z,9Z,12Z,15Z,18Z)-3-Oxotetracosapentaenoyl-CoA. Reaction R07952.
(8) (6Z,9Z,12Z,15Z,18Z)-3-Oxotetracosapentaenoyl-CoA => (4Z,7Z,10Z,13Z,16Z)-Docosapentaenoyl-CoA. (4Z,7Z,10Z,13Z,16Z)-Docosapentaenoyl-CoA + Acetyl-CoA <=> CoA + (6Z,9Z,12Z,15Z,18Z)-3-Oxotetracosapentaenoyl-CoA (R07953, EC 2.3.1.176). Catalysed by sterol carrier protein 2: Bma-daf-22.

## Further reactions
Palmitoyl-CoA => 3-Oxostearoyl-CoA + CO2 + CoA. Malonyl-CoA + Palmitoyl-CoA <=> 3-Oxostearoyl-CoA + CoA + CO2 (R07758, EC 2.3.1.199). Catalysed by elongation of very long chain fatty acids protein 6: Bma-elo-3 (BM_BM3039), Bma-elo-5 (BM_BM4008), Bma-elo-6 (BM_BM4009), Bma-elo-2.2 (BM_BM6605), Bma-elo-9 (BM_BM6752), Bma-elo-1 (BM_BM9655).
3-Oxostearoyl-CoA + NADPH + H+ => NADP+ + 3-Hydroxyoctadecanoyl-CoA. 3-Oxostearoyl-CoA + NADPH + H+ <=> 3-Hydroxyoctadecanoyl-CoA + NADP+ (R07759, EC 1.1.1.330). Catalysed by 17beta-estradiol 17-dehydrogenase / very-long-chain 3-oxoacyl-CoA reductase: Bm18110 (BM_BM18110), Bm2004 (BM_BM2004).
3-Hydroxyoctadecanoyl-CoA => (2E)-Octadecenoyl-CoA. 3-Hydroxyoctadecanoyl-CoA <=> (2E)-Octadecenoyl-CoA + H2O (R07760, EC 4.2.1.134). Catalysed by very-long-chain (3R)-3-hydroxyacyl-CoA dehydratase: Bm16897 (BM_BM16897), Bma-hpo-8 (BM_BM5803).
NADPH + H+ + (2E)-Octadecenoyl-CoA => Stearoyl-CoA. (2E)-Octadecenoyl-CoA + NADPH + H+ <=> Stearoyl-CoA + NADP+ (R07761, EC 1.3.1.93). Catalysed by very-long-chain enoyl-CoA reductase: Bm2223 (BM_BM2223).
Stearoyl-CoA => Oleoyl-CoA. Stearoyl-CoA + 2 Ferrocytochrome b5 + Oxygen + 2 H+ <=> Oleoyl-CoA + 2 Ferricytochrome b5 + 2 H2O (R02222, EC 1.14.19.1). Catalysed by stearoyl-CoA desaturase (Delta-9 desaturase): Bm6090 (BM_BM6090), Bm9115 (BM_BM9115).
Palmitoyl-CoA => Palmitoleoyl-CoA. Palmitoyl-CoA + 2 Ferrocytochrome b5 + Oxygen + 2 H+ <=> Palmitoleoyl-CoA + 2 Ferricytochrome b5 + 2 H2O (R12173, EC 1.14.19.1). Catalysed by stearoyl-CoA desaturase (Delta-9 desaturase): Bm6090, Bm9115.

## Modules complete in this genome
Fatty acid elongation in endoplasmic reticulum (M00415)
